CTP biosynthesis via salvage pathway in Tenacibaculum maritimum NCIMB 2154

Class: Pyrimidine metabolism. Proteins placed by automatic annotation (unreviewed entries).

Sub-pathway: CTP from cytidine
Step 1 of 3: uridine/cytidine kinase (EC 2.7.1.48). Genes: udk (MARIT_0905, A0A2H1E7N3)
  cytidine + ATP = CMP + ADP + H(+) [RHEA:24674]
  uridine + ATP = UMP + ADP + H(+) [RHEA:16825]
